Organism: Tripterygium wilfordii
Source: MapMan bin assignment (PLAZA 5.0)

Genes assigned to this bin (1):
- TWI73G0237

MapMan bin: Carbohydrate metabolism > starch metabolism > degradation > phosphorylation > phosphoglucan, water dikinase (PWD)
Identifier: 3.2.3.1.2
Parent bin: Carbohydrate metabolism > starch metabolism > degradation > phosphorylation
